Riboflavin/FAD biosynthesis in Maritalea myrionectae HL2708#5

Genome GCF_003433515.1 (Alphaproteobacteria); 7 of 12 orthologous groups present.

- ribA, GTP cyclohydrolase II (COG0807; EC 3.5.4.25): MXMO3_RS05955 (WP_027834633.1, 405 aa)
- RibD1, Diaminohydroxyphosphoribosylaminopyrimidine deaminase (COG0117; EC 3.5.4.26): MXMO3_RS05945 (WP_117395272.1, 343 aa)
- RibD2, 5-amino-6-(5-phosphoribosylamino)uracil reductase (COG1985; EC 1.1.1.193): MXMO3_RS05945 (WP_117395272.1, 343 aa)
- RibB, 3,4-dihydroxy-2-butanone 4-phosphate synthase (COG0108; EC 4.1.99.12): MXMO3_RS05955 (WP_027834633.1, 405 aa)
- RibE, 6,7-dimethyl-8-ribityllumazine synthase (COG0054; EC 2.5.1.78): MXMO3_RS05960 (WP_117396728.1, 161 aa)
- RibC, Riboflavin synthase (COG0307; EC 2.5.1.9): MXMO3_RS05950 (WP_117395273.1, 202 aa)
- RibF1, FAD synthase (COG0196; EC 2.7.7.2): MXMO3_RS13850 (WP_117396246.1, 325 aa), MXMO3_RS17745 (WP_117397028.1, 139 aa)
Not found in this genome: gch3 (COG2429), ArfB (COG1402), RibCA (COG1731), RifK (COG1339), RibL (COG0615)
